2-deoxy-D-ribose 1-phosphate degradation in Natronorubrum aibiense

Class: Carbohydrate degradation. Proteins placed by automatic annotation (unreviewed entries).

Sub-pathway: D-glyceraldehyde 3-phosphate and acetaldehyde from 2-deoxy-alpha-D-ribose 1-phosphate
Step 2 of 2: deoxyribose-phosphate aldolase (EC 4.1.2.4). Genes: deoC (GCU68_03205, A0A5P9P0N2)
  2-deoxy-D-ribose 5-phosphate = D-glyceraldehyde 3-phosphate + acetaldehyde [RHEA:12821]
